Coenzyme metabolism > phylloquinone synthesis > 1,4-dihydroxy-2-naphtoate-phytyltransferase
Chondrus crispus, MapMan bin assignment (Mercator4 X4, Ensembl Plants 39)

Identifier: 7.13.6
Parent bin: Coenzyme metabolism > phylloquinone synthesis

Genes assigned to this bin (1):
- CHC_T00003042001 (hypothetical protein)
